Hydrogen sulfide biosynthesis in Cyanobacterium stanieri PCC 7202

Class: Sulfur metabolism. Proteins placed by automatic annotation (unreviewed entries).

Sub-pathway: sulfite from sulfate
Step 1 of 3: sulfate adenylyltransferase (EC 2.7.7.4). Genes: sat (Cyast_1464, K9YLS0)
  sulfate + ATP + H(+) = adenosine 5'-phosphosulfate + diphosphate [RHEA:18133]
Step 2 of 3: adenylyl-sulfate kinase (EC 2.7.1.25). Genes: cysC (Cyast_1295, K9YLI4)
  adenosine 5'-phosphosulfate + ATP = 3'-phosphoadenylyl sulfate + ADP + H(+) [RHEA:24152]
Step 3 of 3: phosphoadenylyl-sulfate reductase (thioredoxin) (EC 1.8.4.8). Genes: cysH (Cyast_0656, K9YJI9)
  [thioredoxin]-disulfide + sulfite + adenosine 3',5'-bisphosphate + 2 H(+) = [thioredoxin]-dithiol + 3'-phosphoadenylyl sulfate [RHEA:11724]
